Transferases: transferring alkyl or aryl groups, other than methyl groups (EC 2.5) in the metabolic network rhea_PLAF7 of Plasmodium falciparum (isolate 3D7)

- glutathione transferase: RX + glutathione <=> an S-substituted glutathione + a halide anion [generic compartment 1]. Genes: GST. EC 2.5.1.18
